Pentose phosphate pathway in Dermabacter sp HFH0086
Subsystem of AGORA2 Dermabacter sp HFH0086, a genome-scale metabolic model of Dermabacter sp HFH0086, version 2.01. It holds 22 reactions and 19 genes.

1. Deoxyribokinase (DRBK), EC 2.7.1.15
   ATP + 2-deoxy-D-ribose -> 2-deoxy-D-ribose 5-phosphate(2-) + ADP + proton  (cytosol)
   Genes: HMPREF1484_RS03850 or HMPREF1484_RS02265

2. 2-Deoxy-D-ribose-5-phosphate acetaldehyde-lyase (DRPAr), EC 4.1.2.4
   2-deoxy-D-ribose 5-phosphate(2-) <-> Acetaldehyde + Glyceraldehyde 3-phosphate  (cytosol)
   Genes: HMPREF1484_RS03835 or HMPREF1484_RS10535

3. Transaldolase (TALA), EC 2.2.1.2
   Glyceraldehyde 3-phosphate + Sedoheptulose 7-phosphate <-> D-Erythrose 4-phosphate + D-Fructose 6-phosphate  (cytosol)
   Genes: HMPREF1484_RS08345

4. Sedoheptulose 1,7-bisphosphate D-glyceraldehyde-3-phosphate-lyase (FBA3), EC 4.1.2.13
   Sedoheptulose 1,7-bisphosphate <-> Dihydroxyacetone phosphate + D-Erythrose 4-phosphate  (cytosol)
   Genes: HMPREF1484_RS01610

5. Transketolase (TKT2), EC 2.2.1.1
   D-Erythrose 4-phosphate + D-xylulose 5-phosphate(2-) <-> D-Fructose 6-phosphate + Glyceraldehyde 3-phosphate  (cytosol)
   Genes: HMPREF1484_RS08340

6. Transketolase (TKT1), EC 2.2.1.1
   alpha-D-Ribose 5-phosphate + D-xylulose 5-phosphate(2-) <-> Glyceraldehyde 3-phosphate + Sedoheptulose 7-phosphate  (cytosol)
   Genes: HMPREF1484_RS08340

7. ATPSedoheptulose 7-phosphate 1-phosphotransferase (PFK_3), EC 2.7.1.11
   ATP + Sedoheptulose 7-phosphate -> ADP + proton + Sedoheptulose 1,7-bisphosphate  (cytosol)
   Genes: HMPREF1484_RS06180

8. D-Glucono-1,5-lactone lactonohydrolase (G15LACH), EC 3.1.1.17
   Gluconolactone + Water <-> D-gluconate + proton  (cytosol)
   Genes: HMPREF1484_RS06410

9. gluconokinase (GNK), EC 2.7.1.12
   ATP + D-gluconate -> 6-Phospho-D-gluconate + ADP + proton  (cytosol)
   Genes: HMPREF1484_RS06425

10. Phosphogluconate Dehydrogenase (GND), EC 1.1.1.351, 1.1.1.44
   6-Phospho-D-gluconate + Nicotinamide adenine dinucleotide phosphate -> Carbon dioxide + Nicotinamide adenine dinucleotide phosphate - reduced + D-ribulose 5-phosphate(2-)  (cytosol)
   Genes: HMPREF1484_RS04495

11. Ribulose 5-Phosphate 3-Epimerase (RPE), EC 5.1.3.1
   D-ribulose 5-phosphate(2-) <-> D-xylulose 5-phosphate(2-)  (cytosol)
   Genes: HMPREF1484_RS08090

12. D-Xylulose 5-phosphate D-glyceraldehyde-3-phosphate-lyase (XU5PG3PL), EC 4.1.2.22
   hydrogenphosphate + D-xylulose 5-phosphate(2-) -> Acetyl phosphate + Glyceraldehyde 3-phosphate + Water  (cytosol)
   Genes: HMPREF1484_RS05230

13. Ribose-5-Phosphate Isomerase (RPI), EC 5.3.1.6
   alpha-D-Ribose 5-phosphate <-> D-ribulose 5-phosphate(2-)  (cytosol)
   Genes: HMPREF1484_RS06525

14. phosphogluconate dehydrogenase, NAD-dependent (GND2)
   6-Phospho-D-gluconate + Nicotinamide adenine dinucleotide -> Carbon dioxide + Nicotinamide adenine dinucleotide - reduced + D-ribulose 5-phosphate(2-)  (cytosol)
   Genes: HMPREF1484_RS04495

15. beta-D-Glucose-6-phosphateNADP+ 1-oxoreductase (G6PBDH), EC 1.1.1.49
   beta-D-glucose 6-phosphate + Nicotinamide adenine dinucleotide phosphate <-> 6-phospho-D-glucono-1,5-lactone + proton + Nicotinamide adenine dinucleotide phosphate - reduced  (cytosol)
   Genes: HMPREF1484_RS08350

16. 6-Phosphogluconolactonase (PGL), EC 3.1.1.31
   6-phospho-D-glucono-1,5-lactone + Water -> 6-Phospho-D-gluconate + proton  (cytosol)
   Genes: HMPREF1484_RS08355

17. glucose 6-phosphate dehydrogenase (G6PDH2)
   D-Glucose 6-phosphate + Nicotinamide adenine dinucleotide phosphate -> 6-phospho-D-glucono-1,5-lactone + proton + Nicotinamide adenine dinucleotide phosphate - reduced  (cytosol)
   Genes: HMPREF1484_RS08350

18. Ribokinase (RBK), EC 2.7.1.15
   ATP + D-ribose -> ADP + proton + alpha-D-Ribose 5-phosphate  (cytosol)
   Genes: HMPREF1484_RS02265 or HMPREF1484_RS03850

19. Phosphoribosylpyrophosphate Synthetase (PRPPS), EC 2.7.6.1
   ATP + alpha-D-Ribose 5-phosphate <-> AMP + proton + 5-Phospho-alpha-D-ribose 1-diphosphate  (cytosol)
   Genes: HMPREF1484_RS07160

20. D-Ribulokinase (RBK_D), EC 2.7.1.47
   ATP + D-ribulose -> ADP + proton + D-ribulose 5-phosphate(2-)  (cytosol)
   Genes: HMPREF1484_RS03045

21. L-ribulokinase (L-ribulose) (RBK_L1), EC 2.7.1.16
   ATP + L-Ribulose -> ADP + proton + L-Ribulose 5-phosphate  (cytosol)
   Genes: HMPREF1484_RS03045

22. Xylulokinase (XYLK), EC 2.7.1.17
   ATP + D-xylulose -> ADP + proton + D-xylulose 5-phosphate(2-)  (cytosol)
   Genes: HMPREF1484_RS03960